Organism: Cytospora leucostoma. Proteins placed by automatic annotation (unreviewed entries).

Member: 3-hydroxyisobutyrate dehydrogenase (EC 1.1.1.31). Genes: VPNG_04113 (A0A423XD36)
  3-hydroxy-2-methylpropanoate + NAD(+) = 2-methyl-3-oxopropanoate + NADH + H(+) [RHEA:17681]

Pathway: L-valine degradation (amino-acid degradation) in Cytospora leucostoma.
